Molybdopterin biosynthesis in Flavobacterium fluviale

Class: Cofactor biosynthesis. Proteins placed by automatic annotation (unreviewed entries).

Member: molybdopterin adenylyltransferase (EC 2.7.7.75). Genes: HYN86_19030 (A0A344LXC2)
  molybdopterin + ATP + H(+) = adenylyl-molybdopterin + diphosphate [RHEA:31331]
Member: molybdopterin molybdotransferase (EC 2.10.1.1). Genes: HYN86_19060 (A0A344LXC8)
  adenylyl-molybdopterin + molybdate = Mo-molybdopterin + AMP + H(+) [RHEA:35047]
Member: GTP 3',8-cyclase (EC 4.1.99.22). Genes: moaA (HYN86_19025, A0A344LXC1)
  GTP + AH2 + S-adenosyl-L-methionine = (8S)-3',8-cyclo-7,8-dihydroguanosine 5'-triphosphate + 5'-deoxyadenosine + L-methionine + A + H(+) [RHEA:49576]
